One subsystem of Path2Models BMID000000142794, a genome-scale metabolic model of butyrate-producing bacterium SS3/4: 6 reactions and 8 genes.
The model assigns no subsystems; reactions are grouped by the KEGG pathway of their KEGG reaction, so a group may be only a fragment of its pathway. Arrows are two-way because the pipeline did not curate directions.

1. ATP:D-glucose 6-phosphotransferase, EC 2.7.1.1, 2.7.1.2
   H(+) + beta-D-glucose 6-phosphate(2-) + ADP <-> ATP + D-glucopyranose  (intracellular)
   Genes: CK3_03090 or CK3_08420 or CK3_21060
   KEGG R00299

2. dTDP-6-deoxy-L-talose:NADP+ 4-oxidoreductase, EC 1.1.1.133, 1.1.1.134
   H(+) + dTDP-4-dehydro-6-deoxy-L-mannose(2-) + NADPH <-> NADP(+) + dTDP-6-deoxy-beta-L-mannose  (intracellular)
   Genes: CK3_03390
   KEGG R02776, R02777

3. dTDP-4-dehydro-6-deoxy-D-glucose 3,5-epimerase, EC 5.1.3.13
   dTDP-4-dehydro-6-deoxy-L-mannose(2-) <-> dTDP-4-dehydro-6-deoxy-alpha-D-glucose  (intracellular)
   Genes: CK3_20280
   KEGG R06514

4. dTDPglucose 4,6-hydro-lyase, EC 4.2.1.46
   H2O + dTDP-4-dehydro-6-deoxy-alpha-D-glucose <-> dTDP-alpha-D-glucose  (intracellular)
   Genes: CK3_03380
   KEGG R06513

5. dTTP:alpha-D-glucose-1-phosphate thymidylyltransferase, EC 2.7.7.24, 2.7.7.33
   H(+) + diphosphate(3-) + dTDP-alpha-D-glucose <-> H(+) + dTTP(3-) + alpha-D-glucose 1-phosphate(2-)  (intracellular)
   Genes: CK3_03360
   KEGG R02328

6. alpha-D-Glucose 1-phosphate 1,6-phosphomutase, EC 5.4.2.2, 5.4.2.5
   beta-D-glucose 6-phosphate(2-) <-> alpha-D-glucose 1-phosphate(2-)  (intracellular)
   Genes: CK3_05150
   KEGG R08639

Subsystem: Streptomycin biosynthesis